Spliceosome - Trachemys scripta elegans (red-eared slider)
KEGG pathway tst03040
Organism: Trachemys scripta elegans (red-eared slider) (Eukaryotes > Animals > Reptiles > Testudines)
The steps and any description are KEGG's general ones. This genome's genes are matched to them by orthology.
Class: Genetic Information Processing > Transcription

## Genes
117868401: heat shock 70 kDa protein II-like [K03283]
HSPA8 (117868559): heat shock cognate 71 kDa protein [K03283]
117869752: heat shock 70 kDa protein 1A-like [K03283]
SNW1 (117876341): SNW domain-containing protein 1 [K06063]
PPIE (117868374): peptidyl-prolyl cis-trans isomerase E isoform X1 [K09564; EC 5.2.1.8]
PPIH (117867950): peptidyl-prolyl cis-trans isomerase H [K09567; EC 5.2.1.8]
PRPF19 (117876002): pre-mRNA-processing factor 19 [K10599; EC 2.3.2.27]
SNRPB (117886236): small nuclear ribonucleoprotein-associated proteins B and B' [K11086]
SNRPD1 (117872478): small nuclear ribonucleoprotein Sm D1 [K11087]
SNRPD3 (117888175): small nuclear ribonucleoprotein Sm D3 [K11088]
SNRPA1 (117883770): U2 small nuclear ribonucleoprotein A' [K11092]
SNRPB2 (117874293): U2 small nuclear ribonucleoprotein B'' [K11094]
SNRPC (117875878): U1 small nuclear ribonucleoprotein C [K11095]
SNRPD2 (117889104): small nuclear ribonucleoprotein Sm D2 [K11096]
SNRPE (117875815): small nuclear ribonucleoprotein E [K11097]
117875055: small nuclear ribonucleoprotein F-like [K11098]
117875157: small nuclear ribonucleoprotein F-like [K11098]
117875762: small nuclear ribonucleoprotein F-like [K11098]
SNRPF (117878702): small nuclear ribonucleoprotein F [K11098]
117881550: small nuclear ribonucleoprotein F [K11098]
SNRPG (117872905): small nuclear ribonucleoprotein G [K11099]
SART1 (117879937): U4\/U6.U5 tri-snRNP-associated protein 1 isoform X1 [K11984]
LSM3 (117880694): U6 snRNA-associated Sm-like protein LSm3 [K12622]
LSM4 (117868966): U6 snRNA-associated Sm-like protein LSm4 [K12623]
LSM5 (117872547): U6 snRNA-associated Sm-like protein LSm5 [K12624]
LSM6 (117878257): U6 snRNA-associated Sm-like protein LSm6 [K12625]
LSM7 (117868936): U6 snRNA-associated Sm-like protein LSm7 [K12626]
LSM8 (117876515): LSM8 homolog, U6 small nuclear RNA associated [K12627]
PRPF4 (117867254): U4\/U6 small nuclear ribonucleoprotein Prp4 [K12662]
PPIL1 (117876061): peptidyl-prolyl cis-trans isomerase-like 1 [K12733; EC 5.2.1.8]
117877873: heterogeneous nuclear ribonucleoprotein A1-like [K12741]
HNRNPA3 (117885228): heterogeneous nuclear ribonucleoprotein A3 isoform X1 [K12741]
HNRNPA1 (117889200): heterogeneous nuclear ribonucleoprotein A1 isoform X1 [K12741]
DDX46 (117881374): probable ATP-dependent RNA helicase DDX46 isoform X1 [K12811; EC 5.6.2.7]
DHX16 (117870423): pre-mRNA-splicing factor ATP-dependent RNA helicase DHX16 isoform X1 [K12813; EC 5.6.2.6]
DHX38 (117886818): pre-mRNA-splicing factor ATP-dependent RNA helicase PRP16 [K12815; EC 5.6.2.6]
CDC40 (117875032): pre-mRNA-processing factor 17 [K12816]
PRPF18 (117874697): pre-mRNA-splicing factor 18 isoform X1 [K12817]
DHX8 (117869189): ATP-dependent RNA helicase DHX8 isoform X1 [K12818; EC 5.6.2.6]
SLU7 (117881714): pre-mRNA-splicing factor SLU7 [K12819]
DHX15 (117878361): pre-mRNA-splicing factor ATP-dependent RNA helicase DHX15 [K12820; EC 5.6.2.6]
PRPF40A (117884926): pre-mRNA-processing factor 40 homolog A isoform X1 [K12821]
PRPF40B (117888844): pre-mRNA-processing factor 40 homolog B isoform X1 [K12821]
RBM25 (117876820): RNA-binding protein 25 isoform X1 [K12822]
DDX5 (117887374): probable ATP-dependent RNA helicase DDX5 isoform X1 [K12823; EC 5.6.2.7]
TCERG1 (117881271): transcription elongation regulator 1 isoform X1 [K12824]
SF3A1 (117887986): splicing factor 3A subunit 1 [K12825]
SF3A2 (117869111): splicing factor 3A subunit 2 [K12826]
SF3A3 (117868258): splicing factor 3A subunit 3 [K12827]
SF3B1 (117885259): splicing factor 3B subunit 1 isoform X1 [K12828]
SF3B2 (117880686): splicing factor 3B subunit 2 isoform X1 [K12829]
SF3B3 (117886845): splicing factor 3B subunit 3 [K12830]
SF3B4 (117869725): splicing factor 3B subunit 4 [K12831]
SF3B5 (117874868): splicing factor 3B subunit 5 [K12832]
SF3B6 (117875353): splicing factor 3B subunit 6 [K12833]
PHF5A (117879907): PHD finger-like domain-containing protein 5A [K12834]
DDX42 (117869161): ATP-dependent RNA helicase DDX42 isoform X1 [K12835; EC 5.6.2.7]
U2AF1 (117868052): splicing factor U2AF 35 kDa subunit isoform X1 [K12836]
U2AF1L4 (117869684): splicing factor U2AF 26 kDa subunit [K12836]
U2AF2 (117887052): splicing factor U2AF 65 kDa subunit isoform X1 [K12837]
PUF60 (117871855): poly(U)-binding-splicing factor PUF60 [K12838]
SMNDC1 (117880141): survival of motor neuron-related-splicing factor 30 isoform X1 [K12839]
RBM17 (117874342): splicing factor 45 isoform X1 [K12840]
CHERP (117868812): calcium homeostasis endoplasmic reticulum protein isoform X1 [K12841]
U2SURP (117882419): U2 snRNP-associated SURP motif-containing protein isoform X1 [K12842]
PRPF3 (117869607): U4\/U6 small nuclear ribonucleoprotein Prp3 isoform X1 [K12843]
PRPF31 (117870526): U4\/U6 small nuclear ribonucleoprotein Prp31 [K12844]
SNU13 (117879829): NHP2-like protein 1 [K12845]
SNRNP27 (117872902): U4\/U6.U5 small nuclear ribonucleoprotein 27 kDa protein [K12846]
USP39 (117872823): U4\/U6.U5 tri-snRNP-associated protein 2 [K12847]
ZMAT2 (117881934): zinc finger matrin-type protein 2 [K12848]
PRPF38A (117881746): pre-mRNA-splicing factor 38A [K12849]
PRPF38B (117881707): pre-mRNA-splicing factor 38B isoform X1 [K12850]
EFTUD2 (117869233): 116 kDa U5 small nuclear ribonucleoprotein component [K12852]
SNRNP200 (117872856): U5 small nuclear ribonucleoprotein 200 kDa helicase [K12854; EC 5.6.2.6]
PRPF6 (117885692): pre-mRNA-processing factor 6 [K12855]
PRPF8 (117867410): pre-mRNA-processing-splicing factor 8 [K12856]
SNRNP40 (117868387): U5 small nuclear ribonucleoprotein 40 kDa protein [K12857]
DDX23 (117889269): probable ATP-dependent RNA helicase DDX23 isoform X1 [K12858; EC 5.6.2.7]
TXNL4A (117873280): thioredoxin-like protein 4A isoform X1 [K12859]
CDC5L (117875540): cell division cycle 5-like protein [K12860]
BCAS2 (117875719): pre-mRNA-splicing factor SPF27 [K12861]
PLRG1 (117877717): pleiotropic regulator 1 isoform X1 [K12862]
CWC15 (117871200): spliceosome-associated protein CWC15 homolog [K12863]
CTNNBL1 (117885709): beta-catenin-like protein 1 [K12864]
WBP11 (117879139): WW domain-binding protein 11 [K12866]
XAB2 (117888755): pre-mRNA-splicing factor SYF1 [K12867]
SYF2 (117868363): pre-mRNA-splicing factor SYF2 [K12868]
CRNKL1 (117874177): crooked neck-like protein 1 [K12869]
ISY1 (117880503): pre-mRNA-splicing factor ISY1 homolog [K12870]
CCDC12 (117871924): coiled-coil domain-containing protein 12 [K12871]
RBM22 (117881829): pre-mRNA-splicing factor RBM22 [K12872]
BUD31 (117884315): protein BUD31 homolog [K12873]
AQR (117876659): RNA helicase aquarius [K12874]
RBM8A (117869738): RNA-binding protein 8A [K12876]
MAGOH (117881990): protein mago nashi homolog [K12877]
THOC1 (117873393): THO complex subunit 1 [K12878]
THOC2 (117883357): THO complex subunit 2 isoform X1 [K12879]
THOC3 (117881350): THO complex subunit 3 [K12880]
ALYREF (117887403): THO complex subunit 4 [K12881]
117879017: nuclear cap-binding protein subunit 1 isoform X1 [K12882]
NCBP2 (117882997): nuclear cap-binding protein subunit 2 [K12883]
117883245: nuclear cap-binding protein subunit 2 [K12883]
HNRNPC (117885812): heterogeneous nuclear ribonucleoproteins C1\/C2 isoform X1 [K12884]
RBMX (117882466): RNA-binding motif protein, X chromosome isoform X1 [K12885]
HNRNPK (117879240): heterogeneous nuclear ribonucleoprotein K isoform X1 [K12886]
HNRNPM (117868742): heterogeneous nuclear ribonucleoprotein M isoform X1 [K12887]
HNRNPU (117874658): heterogeneous nuclear ribonucleoprotein U isoform X1 [K12888]
SRSF1 (117867465): LOW QUALITY PROTEIN: serine\/arginine-rich splicing factor 1 [K12890]
SRSF2 (117887744): serine\/arginine-rich splicing factor 2 [K12891]
SRSF3 (117875922): serine\/arginine-rich splicing factor 3 [K12892]
SRSF4 (117868156): serine\/arginine-rich splicing factor 4 isoform X1 [K12893]
SRSF5 (117876857): serine\/arginine-rich splicing factor 5 [K12893]
117876868: serine\/arginine-rich splicing factor 5-like isoform X1 [K12893]
SRSF6 (117885861): serine\/arginine-rich splicing factor 6 [K12893]
117874099: serine\/arginine-rich splicing factor 7-like [K12896]
117874102: serine\/arginine-rich splicing factor 7 isoform X1 [K12896]
TRA2A (117872306): transformer-2 protein homolog alpha isoform X1 [K12897]
TRA2B (117882432): transformer-2 protein homolog beta [K12897]
SRSF10 (117868124): serine\/arginine-rich splicing factor 10 isoform X1 [K12900]
EIF4A3 (117874106): eukaryotic initiation factor 4A-III [K13025; EC 5.6.2.7]
SF1 (117879820): splicing factor 1 isoform X1 [K13095]
FUS (117876259): RNA-binding protein FUS [K13098]
BUD13 (117868585): BUD13 homolog [K13106]
RBMX2 (117882927): RNA-binding motif protein, X-linked 2 [K13107]
SNIP1 (117868262): smad nuclear-interacting protein 1 [K13108]
THOC5 (117888113): THO complex subunit 5 homolog [K13174]
THOC7 (117879977): THO complex subunit 7 homolog [K13176]
117867275: U1 spliceosomal RNA [K14276]
117868732: U1 spliceosomal RNA [K14276]
117870236: U1 spliceosomal RNA [K14276]
117870267: U1 spliceosomal RNA [K14276]
117873977: U1 spliceosomal RNA [K14276]
117873978: U1 spliceosomal RNA [K14276]
117875690: U1 spliceosomal RNA [K14276]
117879711: U1 spliceosomal RNA [K14276]
117879713: U1 spliceosomal RNA [K14276]
117881141: U1 spliceosomal RNA [K14276]
117881142: U1 spliceosomal RNA [K14276]
117882337: U1 spliceosomal RNA [K14276]
117883449: U1 spliceosomal RNA [K14276]
117883450: U1 spliceosomal RNA [K14276]
117885308: U1 spliceosomal RNA [K14276]
117887837: U1 spliceosomal RNA [K14276]
117889295: U1 spliceosomal RNA [K14276]
117868723: U2 spliceosomal RNA [K14277]
117868724: U2 spliceosomal RNA [K14277]
117868726: U2 spliceosomal RNA [K14277]
117870110: U2 spliceosomal RNA [K14277]
117870111: U2 spliceosomal RNA [K14277]
117871421: U2 spliceosomal RNA [K14277]
117871426: U2 spliceosomal RNA [K14277]
117873984: U2 spliceosomal RNA [K14277]
117873985: U2 spliceosomal RNA [K14277]
117873993: U2 spliceosomal RNA [K14277]
117875659: U2 spliceosomal RNA [K14277]
117875660: U2 spliceosomal RNA [K14277]
117877492: U2 spliceosomal RNA [K14277]
117879682: U2 spliceosomal RNA [K14277]
117881120: U2 spliceosomal RNA [K14277]
117881143: U2 spliceosomal RNA [K14277]
117882308: U2 spliceosomal RNA [K14277]
117885295: U2 spliceosomal RNA [K14277]
117885309: U2 spliceosomal RNA [K14277]
117871432: U4 spliceosomal RNA [K14278]
117874009: U4 spliceosomal RNA [K14278]
117874010: U4 spliceosomal RNA [K14278]
117875675: U4 spliceosomal RNA [K14278]
117877497: U4 spliceosomal RNA [K14278]
117878644: U4 spliceosomal RNA [K14278]
117882312: U4 spliceosomal RNA [K14278]
117888362: U4 spliceosomal RNA [K14278]
117888363: U4 spliceosomal RNA [K14278]
117888364: U4 spliceosomal RNA [K14278]
117888372: U4 spliceosomal RNA [K14278]
117888373: U4 spliceosomal RNA [K14278]
117888374: U4 spliceosomal RNA [K14278]
117889297: U4 spliceosomal RNA [K14278]
117870237: U5 spliceosomal RNA [K14279]
117870268: U5 spliceosomal RNA [K14279]
117874014: U5 spliceosomal RNA [K14279]
117879686: U5 spliceosomal RNA [K14279]
117881124: U5 spliceosomal RNA [K14279]
117882314: U5 spliceosomal RNA [K14279]
117884563: U5 spliceosomal RNA [K14279]
117888365: U5 spliceosomal RNA [K14279]
117888366: U5 spliceosomal RNA [K14279]
117868115: U6 spliceosomal RNA [K14280]
117868117: U6 spliceosomal RNA [K14280]
117869117: U6 spliceosomal RNA [K14280]
117869118: U6 spliceosomal RNA [K14280]
117869119: U6 spliceosomal RNA [K14280]
117871437: U6 spliceosomal RNA [K14280]
117871438: U6 spliceosomal RNA [K14280]
117871440: U6 spliceosomal RNA [K14280]
117871441: U6 spliceosomal RNA [K14280]
117874015: U6 spliceosomal RNA [K14280]
117874016: U6 spliceosomal RNA [K14280]
117874018: U6 spliceosomal RNA [K14280]
117874019: U6 spliceosomal RNA [K14280]
117875677: U6 spliceosomal RNA [K14280]
117875678: U6 spliceosomal RNA [K14280]
117875679: U6 spliceosomal RNA [K14280]
117875680: U6 spliceosomal RNA [K14280]
117875681: U6 spliceosomal RNA [K14280]
117877501: U6 spliceosomal RNA [K14280]
117877502: U6 spliceosomal RNA [K14280]
117877503: U6 spliceosomal RNA [K14280]
117877504: U6 spliceosomal RNA [K14280]
117878629: U6 spliceosomal RNA [K14280]
117878630: U6 spliceosomal RNA [K14280]
117879687: U6 spliceosomal RNA [K14280]
117879688: U6 spliceosomal RNA [K14280]
117879689: U6 spliceosomal RNA [K14280]
117879691: U6 spliceosomal RNA [K14280]
117879693: U6 spliceosomal RNA [K14280]
117881125: U6 spliceosomal RNA [K14280]
117881126: U6 spliceosomal RNA [K14280]
117882315: U6 spliceosomal RNA [K14280]
117883452: U6 spliceosomal RNA [K14280]
117883454: U6 spliceosomal RNA [K14280]
117883456: U6 spliceosomal RNA [K14280]
117883457: U6 spliceosomal RNA [K14280]
117885297: U6 spliceosomal RNA [K14280]
117885298: U6 spliceosomal RNA [K14280]
117887838: U6 spliceosomal RNA [K14280]
117887839: U6 spliceosomal RNA [K14280]
CASC3 (117869437): protein CASC3 [K14323]
RP9 (117872552): retinitis pigmentosa 9 protein isoform X1 [K19604]
SRSF9 (117888288): serine\/arginine-rich splicing factor 9 [K21123]
CWC25 (117869413): pre-mRNA-splicing factor CWC25 homolog [K28450]
YJU2 (117868997): splicing factor YJU2 [K28527]
